Lipopolysaccharide biosynthesis - Leisingera methylohalidivorans
KEGG pathway lmd00540
Organism: Leisingera methylohalidivorans (Prokaryotes > Bacteria > Alphaproteobacteria > Leisingera)
Projected from a reference pathway through KEGG orthologs, so not all of it need apply to this organism.
Only part of this genome's gene assignments is listed here.
Class: Metabolism > Glycan biosynthesis and metabolism

[KDO2-lipid A biosynthesis, Raetz pathway, LpxL-LpxM type (module M00060, partly present)]
1. UDP-N-acetyl-alpha-D-glucosamine => UDP-3-O-(3-hydroxytetradecanoyl)-N-acetylglucosamine. (3R)-3-Hydroxytetradecanoyl-[acyl-carrier protein] + UDP-N-acetyl-alpha-D-glucosamine <=> Acyl-carrier protein + UDP-3-O-(3-hydroxytetradecanoyl)-N-acetylglucosamine (R04567, EC 2.3.1.129). Catalysed by UDP-N-acetylglucosamine acyltransferase: METH_10190.
2. UDP-3-O-(3-hydroxytetradecanoyl)-N-acetylglucosamine => UDP-3-O-(3-hydroxytetradecanoyl)-D-glucosamine. UDP-3-O-(3-hydroxytetradecanoyl)-N-acetylglucosamine + H2O <=> UDP-3-O-(3-hydroxytetradecanoyl)-D-glucosamine + Acetate (R04587, EC 3.5.1.108). Catalysed by UDP-3-O-[3-hydroxymyristoyl] N-acetylglucosamine deacetylase: METH_12480.
3. UDP-3-O-(3-hydroxytetradecanoyl)-D-glucosamine => UDP-2,3-bis(3-hydroxytetradecanoyl)glucosamine. UDP-3-O-(3-hydroxytetradecanoyl)-D-glucosamine + (3R)-3-Hydroxytetradecanoyl-[acyl-carrier protein] <=> UDP-2,3-bis(3-hydroxytetradecanoyl)glucosamine + Acyl-carrier protein (R04550, EC 2.3.1.191). Catalysed by UDP-3-O-[3-hydroxymyristoyl] glucosamine N-acyltransferase: METH_08280.
4. UDP-2,3-bis(3-hydroxytetradecanoyl)glucosamine => Lipid X. UDP-2,3-bis(3-hydroxytetradecanoyl)glucosamine + H2O <=> UMP + Lipid X (R04549, EC 3.6.1.54). Catalysed by UDP-2,3-diacylglucosamine hydrolase: METH_10185.
5. UDP-2,3-bis(3-hydroxytetradecanoyl)glucosamine + Lipid X => Lipid A disaccharide. UDP-2,3-bis(3-hydroxytetradecanoyl)glucosamine + Lipid X <=> UDP + Lipid A disaccharide (R04606, EC 2.4.1.182). Catalysed by lipid-A-disaccharide synthase: METH_10180.
6. Lipid A disaccharide => 2,3,2'3'-Tetrakis(3-hydroxytetradecanoyl)-D-glucosaminyl-1,6-beta-D-glucosamine 1,4'-bisphosphate. ATP + Lipid A disaccharide <=> ADP + 2,3,2'3'-Tetrakis(3-hydroxytetradecanoyl)-D-glucosaminyl-1,6-beta-D-glucosamine 1,4'-bisphosphate (R04657, EC 2.7.1.130). Catalysed by tetraacyldisaccharide 4'-kinase: METH_19330.
7. 2,3,2'3'-Tetrakis(3-hydroxytetradecanoyl)-D-glucosaminyl-1,6-beta-D-glucosamine 1,4'-bisphosphate => 3-Deoxy-D-manno-octulosonyl-lipid IV(A). 2,3,2'3'-Tetrakis(3-hydroxytetradecanoyl)-D-glucosaminyl-1,6-beta-D-glucosamine 1,4'-bisphosphate + CMP-3-deoxy-D-manno-octulosonate <=> 3-Deoxy-D-manno-octulosonyl-lipid IV(A) + CMP (R04658, EC 2.4.99.12). Catalysed by 3-deoxy-D-manno-octulosonic-acid transferase: METH_12260, METH_19325.
8. 3-Deoxy-D-manno-octulosonyl-lipid IV(A) => KDO2-lipid IVA. 3-Deoxy-D-manno-octulosonyl-lipid IV(A) + CMP-3-deoxy-D-manno-octulosonate <=> KDO2-lipid IVA + CMP (R05074, EC 2.4.99.13). Catalysed by 3-deoxy-D-manno-octulosonic-acid transferase: METH_12260, METH_19325.
9. KDO2-lipid IVA => Lauroyl-KDO2-lipid IV(A). Dodecanoyl-[acyl-carrier protein] + KDO2-lipid IVA <=> Lauroyl-KDO2-lipid IV(A) + Acyl-carrier protein (R05146, EC 2.3.1.241). Catalysed by Kdo2-lipid IVA lauroyltransferase/acyltransferase: METH_08020.
10. Lauroyl-KDO2-lipid IV(A) => KDO2-lipid A. Reaction R05075.

[Further reactions]
* Octadecanoyl-[acyl-carrier protein] + H. pylori KDO2-lipid IVA <=> Stearoyl-KDO2-lipid IVA + Acyl-carrier protein (R12193, EC 2.3.1.-). Catalysed by Kdo2-lipid IVA lauroyltransferase/acyltransferase: METH_08020.
* 3-Deoxy-D-manno-octulosonyl-lipid IV(A) + CMP-3-deoxy-D-manno-octulosonate <=> Di[3-deoxy-D-manno-octulosonyl]-lipid IV(A) + CMP (R06285, EC 2.4.99.13). Catalysed by 3-deoxy-D-manno-octulosonic-acid transferase: METH_12260, METH_19325.
